L-proline biosynthesis in Bordetella flabilis

Class: Amino-acid biosynthesis. Proteins placed by automatic annotation (unreviewed entries).

Sub-pathway: L-glutamate 5-semialdehyde from L-glutamate
Step 1 of 2: glutamate 5-kinase (EC 2.7.2.11). Genes: proB (BAU07_01645, A0A193G955)
  L-glutamate + ATP = L-glutamyl 5-phosphate + ADP [RHEA:14877]
Step 2 of 2: glutamate-5-semialdehyde dehydrogenase (EC 1.2.1.41). Genes: proA (BAU07_17890, A0A193GMN2)
  L-glutamate 5-semialdehyde + phosphate + NADP(+) = L-glutamyl 5-phosphate + NADPH + H(+) [RHEA:19541]

Sub-pathway: L-proline from L-glutamate 5-semialdehyde
Step 1 of 1: pyrroline-5-carboxylate reductase (EC 1.5.1.2). Genes: proC (BAU07_11670, A0A193GCC9)
  L-proline + NADP(+) = (S)-1-pyrroline-5-carboxylate + NADPH + 2 H(+) [RHEA:14109]
  L-proline + NAD(+) = (S)-1-pyrroline-5-carboxylate + NADH + 2 H(+) [RHEA:14105]
